AMP biosynthesis via de novo pathway in Larkinella rosea

Class: Purine metabolism. Proteins placed by automatic annotation (unreviewed entries).

Sub-pathway: AMP from IMP
Step 1 of 2: adenylosuccinate synthase (EC 6.3.4.4). Genes: purA (EHT25_17605, A0A3P1BMK4)
  IMP + L-aspartate + GTP = N(6)-(1,2-dicarboxyethyl)-AMP + GDP + phosphate + 2 H(+) [RHEA:15753]
Step 2 of 2: adenylosuccinate lyase (EC 4.3.2.2). Genes: EHT25_27425 (A0A3P1BC45)
  (2S)-2-[5-amino-1-(5-phospho-beta-D-ribosyl)imidazole-4-carboxamido]succinate = 5-amino-1-(5-phospho-beta-D-ribosyl)imidazole-4-carboxamide + fumarate [RHEA:23920]
  N(6)-(1,2-dicarboxyethyl)-AMP = fumarate + AMP [RHEA:16853]
